# Other glycan degradation - Pontivivens ytuae
KEGG pathway poz00511
Organism: Pontivivens ytuae (Prokaryotes > Bacteria > Alphaproteobacteria > Pontivivens)
Genes are placed on KEGG's reference pathway by orthology. The organism may not use every step.
Class: Metabolism > Glycan biosynthesis and metabolism

[Genes]
  I0K15_02115: alpha-mannosidase [K01191; EC 3.2.1.24]
